Organism: Dictyostelium discoideum

Inferred computationally, by protein orthology, from the curated human pathway; names of forms and residue numbers follow that pathway's proteins.

Steps, following the curated links (steps without a link are placed after those that make their inputs):

Step 1: I(1,4,5)P3 is phosphorylated to I(1,3,4,5)P4 by IPMK in the nucleus
IP3 + ATP => ADP + I(1,3,4,5)P4 + H+
Compartment: nucleoplasm
Catalyst: IPMK (DDB_G0281737), inositol-1,4,5-trisphosphate 3-kinase activity (EC 2.7.1.127)
Where:
  IP3 = 1D-myo-inositol 1,4,5-trisphosphate(6-)
  I(1,3,4,5)P4 = 1D-myo-inositol 1,3,4,5-tetrakisphosphate(8-)
PMID: 16293229, 12027805, 12223481
Leads to: step 2

Step 2: I(1,3,4,5)P4 is phosphorylated to I(1,3,4,5,6)P5 by IPMK in the nucleus
I(1,3,4,5)P4 + ATP => ADP + I(1,3,4,5,6)P5
Compartment: nucleoplasm
Catalyst: IPMK (DDB_G0281737), inositol-1,3,4,5-tetrakisphosphate 6-kinase activity (EC 2.7.1.151)
Where:
  I(1,3,4,5,6)P5 = myo-inositol 1,3,4,5,6-pentakisphosphate(10-)
PMID: 16293229, 12027805
Leads to: step 5

Step 3: I(1,4,5,6)P4 is phosphorylated to I(1,3,4,5,6)P5 by IPMK in the nucleus
ATP + I(1,4,5,6)P4 => ADP + I(1,3,4,5,6)P5 + H+
Compartment: nucleoplasm
Catalyst: IPMK (DDB_G0281737), inositol-1,4,5,6-tetrakisphosphate 3-kinase activity (EC 2.7.1.151)
Where:
  I(1,4,5,6)P4 = 1D-myo-inositol 1,4,5,6-tetrakisphosphate(8-)
PMID: 16293229, 12027805
Leads to: step 5

Step 4: I(1,3,4,6)P4 is phosphorylated to I(1,3,4,5,6)P5 by IPMK in the nucleus
ATP + I(1,3,4,6)P4 => ADP + I(1,3,4,5,6)P5 + H+
Compartment: nucleoplasm
Catalyst: IPMK (DDB_G0281737), inositol-1,3,4,6-tetrakisphosphate 5-kinase activity (EC 2.7.1.140, 2.7.1.151)
Where:
  I(1,3,4,6)P4 = myo-inositol 1,3,4,6-tetrakisphosphate(8-)
PMID: 16293229, 12223481
Leads to: step 5

Step 5: I(1,3,4,5,6)P5 is phosphorylated to 5-PP-IP4 by IP6K1/2 in the nucleus
ATP + I(1,3,4,5,6)P5 => 5-PP-IP4 + ADP
Compartment: nucleoplasm
Catalyst: IP6K1/2, inositol-1,3,4,5,6-pentakisphosphate kinase activity (EC 2.7.4.21)
Where:
  5-PP-IP4 = 5-diphospho-1D-myo-inositol 1,3,4,6-tetrakisphosphate(11-)
  IP6K1/2 = any of I6KA(1-441), Homologues of IP6K2
  Homologues of IP6K2 = any of IP6K2 (DDB_G0283863), I6KA(1-426)
PMID: 18355727, 11502751, 10827188
Leads to: step 6

Step 6: 5-PP-IP4 is phosphorylated to 1,5-(PP)2-IP3 by IP6K1/2 in the nucleus
5-PP-IP4 + ATP => ADP + 1,5-(PP)2-IP3
Compartment: nucleoplasm
Catalyst: IP6K1/2, diphosphoinositol tetrakisphosphate kinase activity (EC 2.7.1)
Where:
  1,5-(PP)2-IP3 = 1,5-bis(diphospho)-1D-myo-inositol 3,4,6-trisphosphate
PMID: 18355727, 11502751, 10827188

Step 7: IP6 is phosphorylated to 5-PP-IP5 by IP6K1/2 in the nucleus
ATP + IP6 => ADP + 5-PP-IP5
Compartment: nucleoplasm
Catalyst: IP6K1/2, inositol hexakisphosphate kinase activity
Where:
  IP6 = myo-inositol hexakisphosphate(12-)
  5-PP-IP5 = 5-diphospho-1D-myo-inositol pentakisphosphate(13-)
PMID: 18355727, 11502751, 17412958
Leads to: step 8

Step 8: 5-PP-IP5 is phosphorylated to 5-PPP-IP5 by IP6K1/2 in the nucleus
5-PP-IP5 + ATP => 5-PPP-IP5 + ADP
Compartment: nucleoplasm
Catalyst: IP6K1/2, inositol 5-diphosphate pentakisphosphate 5-kinase activity (EC 2.7.1)
Where:
  5-PPP-IP5 = 5-triphospho-1D-myo-inositol 1,2,3,4,6-pentakisphosphate
PMID: 18355727, 11502751

Step 9: 1-PP-IP5 is phosphorylated to 1,5-(PP)2-IP4 by IP6K1/2 in the nucleus
ATP + 1-PP-IP5 + H+ => ADP + 1,5-(PP)2-IP4
Compartment: nucleoplasm
Catalyst: IP6K1/2, diphosphoinositol pentakisphosphate kinase activity
Where:
  1-PP-IP5 = 1-diphospho-1D-myo-inositol 2,3,4,5,6-pentakisphosphate(13-)
  1,5-(PP)2-IP4 = 1,5-bis(diphospho)-1D-myo-inositol 2,3,4,6-tetrakisphosphate(13-)
PMID: 11502751, 17412958

Members (3): DDB_G0281737, DDB_G0283863, I6KA

Pathway: Synthesis of IPs in the nucleus
Reactome R-DDI-1855191; GO: inositol phosphate metabolic process (GO:0043647)

Part of: Inositol phosphate metabolism

PMID: 16781889, 18355727, 20359876, 16293229, 12027805, 11331907, 17943301, 12223481, 11502751, 10827188, 17412958